seleno-amino acid detoxification and volatilization III

Organism: Musa acuminata
Source: BananaCyc enzyme list, placed on PMN pathways by enzyme name (computationally predicted pathway/genome database)

Steps:
1. L-selenocysteine + S-adenosyl-L-methionine => Se-methyl-L-selenocysteine + S-adenosyl-L-homocysteine + H+ (EC 2.1.1.280; RXN-11061)
   enzyme: selenocysteine methyltransferase, encoded by MA06_G31540
2. Se-methyl-L-selenocysteine + H2O => methaneselenol + pyruvate + ammonium (EC 4.4.1.11; RXN-11063)
   no enzyme is linked to this step in the database

Genes (1): MA06_G31540

Identifier: PWY-6933
Synonyms: Se volatilization III; Se-amino acid detoxification and volatilization III; selenium volatilization III; seleno-compound volatilization III; dimethyldiselenide biosynthesis; DMeDSe biosynthesis; DMDSe biosynthesis
Pathway class: Seleno-Amino Acid Detoxification
Linked pathways: L-selenocysteine -> seleno-amino acid biosynthesis (plants)
Evidence in the reference record: computational

Summary (from the reference record of this pathway):
General Background Selenium is an essential micronutrient for animals and humans but has not yet been proven to be an essential micronutrient for land plants [PMID 11683552, 16307305]. There is evidence, however, of Chlamydomonas proteins that contains a selenocysteine residue suggesting that algal species might also require Se0 [PMID 17105189, 12110581]. The health requirement of Se0 for humans and animals can be met by crops and forage plants that contain selenocompounds. Helianthus annuus among the oilseed crops was shown to be a good source for this micronutrient [PMID 15012198]. In addition, there is evidence that certain seleno-compounds, including selenomethylselenocysteine, have anti-carcinogenic properties [PMID 21213327, 14748935]. Despite its importance as a micronutrient, higher concentrations of Se0 are toxic to humans, other animals, and plants largely because transporters and enzymes involved in sulfur and sulfo-compound metabolism can often erroneously substitute Se0 for sulfur and can misincorporate seleno-amino acids into proteins [PMID 21913064, 12753978, 16661781]. In general, plants take up both selenate and selenite from soil. A series of reduction steps converts selenate to selenide / hydrogen selenide and this is assimilated into the seleno-amino acids selenocysteine and selenomethionine [PMID 19309459]. In Se accumulator plants, these seleno-amino acids may be modified to create organic seleno-compounds for storage. Seasonal weeds like Silene gallica and Avena sterilis ludoviciana along with perennial weeds like Cirsium arvense employ this strategy and accumulate high amounts of Se0 [PMID 19800657]. Se accumulation can help to protect plants against attacks by prairie dogs, insects, and fungi (see refs in [PMID 21628258]). Other plants, like Arabidopsis thaliana col generate seleno-compounds as well, but rather than storing them, they transform them into less toxic volatile compounds such as dimethyl diselenide (DMDSe) that can then be released from the plants [PMID 10759525]. This process is also called phytovolatilization [PMID 19656903]. While these strategies directly benefit the plants that employ them, they can also be put to use for the phytoremediation of seleniferous soils that contain dangerously high amounts of Se0. Numerous insights into endogenous seleno-compound metabolism in plants have been gained through efforts to engineer plants that show improved selenium phytoremediation abilities [PMID 15005814, 19800657, 19893365, 17445958, 10759525]. About this pathway To reduce the risk of misincorporating selenocysteine into proteins, this compound can be methylated to form the non-coding seleno-amino acid selenomethylselenocysteine. Some Se hyperaccumulating plants may contain very high levels of this compound. In addition Se-non-accumulators and accumulators may also further metabolize selenomethylselenocysteine to produce the volatile dimethyl diselenide. For example, this compound, and not dimethyl selenide appears to be the only seleno-volatile compound produced by the hyperaccumulator Astragalus bisulcatus whereas both are made by Brassica juncea [PMID 14671009]. The exact steps involved in this pathway have not been elucidated. It is possible that a series of reactions involving first a selenium methylselenocysteine selenoxide intermediate and then a methaneseleniol intermediate are required, similar to the enzymatic steps observed for dimethyldisulfide biosynthesis [PMID 16307305]. It is also possible that some of the selenocysteine can be shunted toward dimethyl selenide production if enzymes such as the bacterial thiopurine methyltransferase are found to occur in plants [PMID 12003960, 16307305]. Selenocysteine may also be used to form L-γ-glutamyl-Se-methylselenocysteine as this compound has been seen to accumulate in Arabidopsis over-expressing a selenocysteine methyltransferase enzyme and natively, in the hyperaccumulator Astragalus bisulcatus [PMID 5370015, 16307305].
